Carbohydrate metabolism > sorbitol metabolism > aldose 6-phosphate reductase
Oryza sativa ssp. indica, MapMan bin assignment (PLAZA 5.0)

Identifier: 3.5.1
Parent bin: Carbohydrate metabolism > sorbitol metabolism

Genes assigned to this bin (1):
- OsR498G0202874200.01
